One subsystem of EMBL GEMs Thermoanaerobaculum aquaticum MP 01, a genome-scale metabolic model of Thermoanaerobaculum aquaticum MP 01: 21 reactions and 19 genes.
The model file names no subsystems; reactions are grouped by the subsystem or pathway that their identifiers have in BiGG, VMH, KEGG or MetaCyc, so a group may be only a fragment of its pathway.

1. Adenylosuccinate synthase, EC 6.3.4.4
   L-Aspartate + GTP + IMP -> N6-(1,2-Dicarboxyethyl)-AMP + GDP + 2 H+ + Phosphate  (cytosol)
   Genes: WP_038047783.1

2. Adenylsuccinate lyase, EC 4.3.2.2
   N6-(1,2-Dicarboxyethyl)-AMP <-> AMP + Fumarate  (cytosol)

3. Adenylosuccinate lyase, EC 4.3.2.2
   (S)-2-[5-Amino-1-(5-phospho-D-ribosyl)imidazole-4-carboxamido]succinate <-> 5-Amino-1-(5-Phospho-D-ribosyl)imidazole-4-carboxamide + Fumarate  (cytosol)

4. Phosphoribosylaminoimidazolecarboxamide formyltransferase, EC 2.1.2.3
   10-Formyltetrahydrofolate + 5-Amino-1-(5-Phospho-D-ribosyl)imidazole-4-carboxamide <-> 5-Formamido-1-(5-phospho-D-ribosyl)imidazole-4-carboxamide + 5,6,7,8-Tetrahydrofolate  (cytosol)
   Genes: WP_038050027.1

5. IMP cyclohydrolase, EC 3.5.4.10
   H2O + IMP <-> 5-Formamido-1-(5-phospho-D-ribosyl)imidazole-4-carboxamide  (cytosol)
   Genes: WP_038050027.1

6. Phosphoribosylglycinamide formyltransferase, EC 2.1.2.2
   10-Formyltetrahydrofolate + N1-(5-Phospho-D-ribosyl)glycinamide <-> N2-Formyl-N1-(5-phospho-D-ribosyl)glycinamide + H+ + 5,6,7,8-Tetrahydrofolate  (cytosol)
   Genes: WP_081799869.1

7. Phosphoribosylformylglycinamidine synthase, EC 6.3.5.3
   ATP + N2-Formyl-N1-(5-phospho-D-ribosyl)glycinamide + L-Glutamine + H2O -> ADP + 2-(Formamido)-N1-(5-phospho-D-ribosyl)acetamidine + L-Glutamate + H+ + Phosphate  (cytosol)
   Genes: WP_038047442.1 or WP_038047443.1

8. Phosphoribosylaminoimidazole synthase, EC 6.3.3.1
   ATP + 2-(Formamido)-N1-(5-phospho-D-ribosyl)acetamidine -> ADP + 5-amino-1-(5-phospho-D-ribosyl)imidazole + 2 H+ + Phosphate  (cytosol)
   Genes: WP_038047448.1

9. Aspartate carbamoyltransferase, EC 2.1.3.2
   L-Aspartate + Carbamoyl phosphate -> N-Carbamoyl-L-aspartate + H+ + Phosphate  (cytosol)
   Genes: WP_038048421.1

10. Dihydroorotase, EC 3.5.2.3
   (S)-Dihydroorotate + H2O <-> N-Carbamoyl-L-aspartate + H+  (cytosol)
   Genes: WP_038048423.1

11. CTP synthase (glutamine), EC 6.3.4.2
   ATP + L-Glutamine + H2O + UTP -> ADP + CTP + L-Glutamate + 2 H+ + Phosphate  (cytosol)
   Genes: WP_038050022.1

12. Dihydroorotic acid (menaquinone-8)
   (S)-Dihydroorotate + Menaquinone 8 -> Menaquinol 8 + Orotate  (cytosol)
   Genes: WP_038049962.1 and WP_081800096.1

13. Orotate phosphoribosyltransferase, EC 2.4.2.10
   Orotidine 5'-phosphate + Diphosphate <-> Orotate + 5-Phospho-alpha-D-ribose 1-diphosphate  (cytosol)
   Genes: WP_081799776.1

14. Glutamine phosphoribosyldiphosphate amidotransferase, EC 2.4.2.14
   L-Glutamine + H2O + 5-Phospho-alpha-D-ribose 1-diphosphate -> L-Glutamate + Diphosphate + 5-Phospho-beta-D-ribosylamine  (cytosol)
   Genes: WP_038047444.1

15. Phosphoribosylglycinamide synthase, EC 6.3.4.13
   ATP + Glycine + 5-Phospho-beta-D-ribosylamine <-> ADP + N1-(5-Phospho-D-ribosyl)glycinamide + H+ + Phosphate  (cytosol)
   Genes: WP_038049959.1

16. GAR transformylase-T, EC 2.1.2.-
   ATP + Formate + N1-(5-Phospho-D-ribosyl)glycinamide -> ADP + N2-Formyl-N1-(5-phospho-D-ribosyl)glycinamide + H+ + Phosphate  (cytosol)

17. IMP dehydrogenase, EC 1.1.1.205
   H2O + IMP + NAD+ -> H+ + NADH + Xanthosine 5'-phosphate  (cytosol)
   Genes: WP_038047658.1 or WP_038049773.1 or WP_081800136.1

18. GMP synthase, EC 6.3.5.2
   ATP + Ammonium + Xanthosine 5'-phosphate -> AMP + GMP + 2 H+ + Diphosphate  (cytosol)
   Genes: WP_038050546.1

19. GMP synthase, EC 6.3.5.2
   ATP + L-Glutamine + H2O + Xanthosine 5'-phosphate -> AMP + L-Glutamate + GMP + 2 H+ + Diphosphate  (cytosol)
   Genes: WP_038050546.1

20. Orotidine-5'-phosphate decarboxylase, EC 4.1.1.23
   H+ + Orotidine 5'-phosphate -> CO2 + UMP  (cytosol)

21. Phosphoribosylaminoimidazolesuccinocarboxamide synthase, EC 6.3.2.6
   5-amino-1-(5-phospho-D-ribosyl)imidazole-4-carboxylate + L-Aspartate + ATP -> (S)-2-[5-Amino-1-(5-phospho-D-ribosyl)imidazole-4-carboxamido]succinate + ADP + H+ + Phosphate  (cytosol)
   Genes: WP_038048050.1

Subsystem: Purine and Pyrimidine Biosynthesis